MapMan bin: External stimuli response > toxic compounds > arsenic > glutathione-mediated detoxification > phytochelatin synthase (PCS)
Species: Marchantia polymorpha
Database: MapMan bin assignment (PLAZA 5.0)
Identifier: 26.7.2.3.1
Parent bin: External stimuli response > toxic compounds > arsenic > glutathione-mediated detoxification

Genes assigned to this bin (1):
- Mapoly0046s0028
